Organism: Camellia sinensis
Source: TeaCyc enzyme list, placed on PMN pathways by enzyme name (computationally predicted pathway/genome database)

Steps:
1. S-adenosyl-L-methionine + O-phosphoethanolamine => H+ + S-adenosyl-L-homocysteine + N-methylethanolamine phosphate (EC 2.1.1.103)
   enzyme: phosphoethanolamine N-methyltransferase, encoded by CSS0041044, CSS0021959, CSS0043170, CSS0000951, CSS0002753, CSS0046851, CSS0014166
2. H+ + N-methylethanolamine phosphate + CTP => CDP-N-methylethanolamine + diphosphate (EC 2.7.7.57)
   no enzyme is linked to this step in the database
3. CDP-N-methylethanolamine + a 1,2-diacyl-sn-glycerol => a phosphatidyl-N-methylethanolamine + CMP + H+ (EC 2.7.8)
   no enzyme is linked to this step in the database
4. S-adenosyl-L-methionine + a phosphatidyl-N-methylethanolamine => a phosphatidyl-N-dimethylethanolamine + H+ + S-adenosyl-L-homocysteine (EC 2.1.1.71)
   enzyme: phosphatidyl-N-methylethanolamine N-methyltransferase, encoded by CSS0004525
5. S-adenosyl-L-methionine + a phosphatidyl-N-dimethylethanolamine => a phosphatidylcholine + S-adenosyl-L-homocysteine + H+ (EC 2.1.1.71)
   no enzyme is linked to this step in the database

Genes (8): CSS0041044, CSS0021959, CSS0043170, CSS0000951, CSS0002753, CSS0046851, CSS0014166, CSS0004525

This is the pathway phosphatidylcholine biosynthesis III

Identifier: PWY4FS-3
Pathway class: Phosphatidylcholine Biosynthesis
Evidence in the reference record: experimental
References: PMID 16666464, 16666397, 7998981

Summary (from the reference record of this pathway):
Phosphatidylcholine is one of the major constituents of membrane phospholipids (see superpathway of phospholipid biosynthesis II (plants)). The phosphatidylcholine biosynthetic pathways vary among different organisms. There are at least four alternative routes have been reported in plants. Two additional routes were reported in animals[PMID 438165] and bacteria[PMID 10858449]. 1) The Kennedy pathway (phosphatidylcholine biosynthesis I) depends on choline kinase and on the availability of choline. 2) The second pathway (phosphatidylcholine biosynthesis II) depends on three consecutive N-methylation steps that are carried out on phospho-bases, phosphoethanolamine, phospho-N-methylethanolamine, and phospho-N-dimethylethanolamine. 3) The third pathway (depicted here) depends on an initial N-methylation with phospho-base phosphoethanolamine, and followed by two downstream N-methylations on phosphatidyl-bases, phosphatidyl-N-methylethanolamine and phosphatidyl-N-dimethylethanolamine. In plants, phosphatidyl-N-methylethanolamine is believed to be derived from CDP-methylethanolamine, whereas in animals, it is a direct methylation product from phosphatidylethanolamine[PMID 438165]. 4) The forth pathway (phosphatidylcholine biosynthesis IV) depends on two N-methylations with phospho-base phosphoethanolamine and phospho-N-methylethanolamine, followed by a downstream N-methylation on phosphatidyl-base phosphatidyl-N-dimethylethanolamine. Radio tracer experiments with crude cell extracts suggested such a pathway in soybean and carrot [PMID 16666464].
